Ribosome biogenesis in eukaryotes - Pseudomonas tussilaginis
KEGG pathway ptus03008
Organism: Pseudomonas tussilaginis (Prokaryotes > Bacteria > other Gammaproteobacteria > Pseudomonas)
Derived from the reference map by orthology, which does not show that the pathway is active here.
Only part of this genome's gene assignments is listed here.
Class: Genetic Information Processing > Translation

Ribosomes are the cellular factories responsible for making proteins. In eukaryotes, ribosome biogenesis involves the production and correct assembly of four rRNAs and about 80 ribosomal proteins. It requires hundreds of factors not present in the mature particle. In the absence of these proteins, ribosome biogenesis is stalled and cell growth is terminated even under optimal growth conditions. The primary pre-rRNA transcript is assembled into the 90S pre-ribosome, which contains both 40S and 60S assembly factors. Within this complex, the pre-rRNA is cleaved. pre-60S ribosomes are subjected to several sequential processing steps in the nucleoplasm involving numerous assembly intermediates before it is exported to the cytoplasm and matured into the 60S ribosomal subunit. The pre-40S ribosome is matured to the small ribosomal subunit in the cytoplasm by cleavage.

Genes
rnc (QC631_004760): ribonuclease III [K03685; EC 3.1.26.3]
